Reactions with no subsystem in Peptoniphilus vaginalis
Subsystem of 1756987.3 (emmamglass/ProbioticsAndWomensHealth), a genome-scale metabolic model of Peptoniphilus vaginalis. It holds 80 reactions and 82 genes.
The model names genes by KEGG entries, such as cth:Cthe_0605. These are probably homologs, not this organism's own genes.

1. N-Acetylmuramoyl-Ala amidohydrolase (rxn02875_c), EC 3.5.1.28
   N-Acetylmuramoyl-Ala + H2O ⇌ N-Acetyl-D-muramoate + L-Alanine  (cytosol)
   Genes: cth:Cthe_0605 or nth:Nther_1077 or gfe:Gferi_09825 or blr:BRLA_c004170 or psor:RSJ16_15305 or cbol:CGC65_22710 or geq:CG018_04855 or phar:NCTC13077_01258 or abut:Ami103574_11475 or phar:NCTC13077_00652 or bwd:CT694_18725 or cth:Cthe_0243 or bbe:BBR47_04720 or aun:AWM73_00700 or bfm:BP422_27900 or hhd:HBHAL_4450 or tep:TepRe1_0598 or srq:SR187_6300 or anm:GFC28_2984 or cth:Cthe_0185 or pste:PSTEL_17235 or beo:BEH_23140

2. Protein biosynthesis (protein_rxn)
   0.25 L-Arginine + 0.5 L-Alanine + 0.5 L-Asparagine + 0.5 L-Aspartate + 0.05 L-Cysteine + 0.25 L-Glutamine + 0.5 L-Glutamate + 0.5 Glycine + 0.05 L-Histidine + 0.5 L-Isoleucine + 0.5 L-Leucine + 0.5 L-Lysine + 0.25 L-Methionine + 0.5 L-Phenylalanine + 0.25 L-Proline + 0.5 L-Serine + 0.5 L-Threonine + 0.05 L-Tryptophan + 0.25 L-Tyrosine + 0.5 L-Valine + H2O + 20 ATP → Protein biosynthesis + 20 ADP + 20 Phosphate  (cytosol)

3. Biomass Reaction (biomass_GmNeg)
   0.4 Protein biosynthesis + 0.15 RNA transcription + 0.05 DNA replication + 0.05 Lipid + 0.2 Cofactor Pool + 20 H2O + 20 ATP → Biomass + 20 ADP + 20 Phosphate  (cytosol)

4. ATP:N-acetyl-D-glucosamine 1-phosphotransferase (rxn15882_c), EC 2.7.1.162
   N-Acetyl-beta-D-glucosamine + ATP ⇌ ADP + 2-acetamido-2-deoxy-1-O-phosphonato-alpha-D-glucopyranose + H+  (cytosol)
   Genes: amih:CO731_00894 or mro:MROS_1678

5. Monocarboxylic acid amide amidohydrolase (rxn06522_c), EC 3.5.1.4
   Monocarboxylic acid amide + H2O ⇌ Carboxylic acid + NH3  (cytosol)
   Genes: lagg:B0E33_10030 or pgm:PGRAT_07945 or vei:Veis_0353 or paee:R70331_07235 or pjd:Pjdr2_0528

6. tRNA-guanine:queuine tRNA-ribosyltransferase (rxn06485_c), EC 2.4.2.29
   Base Q + tRNA guanine ⇌ tRNA queuine + Guanine  (cytosol)
   Genes: psf:PSE_3210 or phar:NCTC13077_00724

7. Citrate Oxaloacetate-Lyase (Forming Acetate From The Pro-S Carboxymethyl Group Of Citrate) (rxn00265_c), EC 4.1.3.6
   Citrate ⇌ Acetate + Oxaloacetate  (cytosol)
   Genes: phar:NCTC13077_00137 or phar:NCTC13077_00138 or phar:NCTC13077_00136

8. O3-Acetyl-L-serine acetate-lyase (adding hydrogen sulfide) (rxn33241_c), EC 2.5.1.47, 2.5.1.49
   H2S2O3 + O-Acetyl-L-serine + trdrd ⇌ Sulfite + Acetate + H+ + L-Cysteine + trdox  (cytosol)
   Genes: pfla:Pflav_073950 or phar:NCTC13077_00807 or phar:NCTC13077_01219

9. Acetate:citrate-(pro-3S)-lyase(thiol-form) ligase (AMP-forming) (rxn06694_c), EC 6.2.1.22
   Citrate (pro-3S)-lyase (thiol form) + ATP + Acetate ⇌ Citrate (pro-3S)-lyase (acetyl form) + PPi + AMP + H+  (cytosol)
   Genes: phar:NCTC13077_00133

10. Hydrogen Sulfide Nadp Oxidoreductase (rxn31408_c)
   3 H2O + NADP + H2S ⇌ NADPH + 5 H+ + Sulfite  (cytosol)

11. O-Succinylhomoserine (Thiol)-Lyase (rxn32907_c), EC 2.5.1.48
   L-Cysteine + O-Succinyl-L-homoserine → Cystathionine + Succinate + H+  (cytosol)
   Genes: csan:E3227_06390

12. 3'(2'),5'-BISPHOSPHATE-NUCLEOTIDASE-RXN (rxn32810_c), EC 3.1.3.7
   Adenosine 3-5-bisphosphate + H2O → Phosphate + AMP  (cytosol)
   Genes: dat:HRM2_10850 or phar:NCTC13077_00851 or kst:KSMBR1_2007 or apoc:APORC_0278

13. Pled (rxn26310_c), EC 2.7.7.65
   2 GTP ⇌ cdiGMP + 2 PPi + 2 H+  (cytosol)
   Genes: ddf:DEFDS_0225 or mbu:Mbur_2108 or mls:MSLAZ_1145 or mfz:AOB57_012800 or metm:MSMTP_1866 or vai:BU251_08530 or kst:KSMBR1_1896 or tjr:TherJR_1765 or cale:FDN13_13375

14. Nicotinate Nucleotide Pyrophosphate Phosphoribosyltransferase Carboxylating (rxn31437_c)
   3 Quinolinate + H+ + 5 PRPP → 13 CO + 3 Nicotinate ribonucleotide + 6 PPi  (cytosol)
   Genes: phar:NCTC13077_01351

15. ATP:adenylylsulfate 3'-phosphotransferase (rxn03372_c), EC 2.7.1.25
   Adenylylselenate + ATP ⇌ 3'-Phosphoadenylylselenate + ADP + H+  (cytosol)
   Genes: mgry:MSR1_17420 or gak:X907_0578 or nmv:NITMOv2_0338 or brk:CWS35_01960 or pmob:HG718_01310 or rpc:RPC_4017

16. CTP:tRNA cytidylyltransferase (rxn16221_c), EC 2.7.7.72
   tRNA with a 3' cytidine + CTP ⇌ tRNA with a 3' CC + PPi + H+  (cytosol)
   Genes: phar:NCTC13077_00556 or dal:Dalk_1652

17. ATP:tRNA adenylyltransferase (rxn16223_c), EC 2.7.7.72
   tRNA with a 3' CC + ATP ⇌ tRNA with a 3' CCA end + PPi + H+  (cytosol)
   Genes: phar:NCTC13077_00556 or dal:Dalk_1652

18. Atp:L-Selenomethione S-Adenosyltransferase (rxn03264_c), EC 2.5.1.6
   H2O + ATP + Selenomethionine ⇌ Se-Adenosylselenomethionine + Phosphate + PPi + H+  (cytosol)
   Genes: phar:NCTC13077_00488 or absi:A9CBEGH2_04770 or apr:Apre_0177

19. [enzyme]-S-sulfanylcysteine:tRNA-uridine sulfurtransferase(ATP-hydrolysing) (rxn14132_c), EC 2.8.1.4
   tRNA uridine + C15812 + ATP ⇌ tRNA containing s2U + C15811 + PPi + AMP  (cytosol)
   Genes: phar:NCTC13077_00378

20. GDP-mannose:D-Glc-beta-(1->4)-Glc-alpha-1-diphospho-ditrans,octacis-undecaprenol 3-alpha-mannosyltransferase (rxn16581_c), EC 2.4.1.252
   D-Glc-beta-(1->4)-Glc-alpha-1-diphospho-ditrans,octacis-undecaprenol + GDP-mannose ⇌ D-Man-alpha-(1->3)-D-Glc-beta-(1->4)-D-Glc-alpha-1-diphospho-ditrans,octacis-undecaprenol + GDP  (cytosol)
   Genes: sya:A6768_08575

21. (5-L-Glutamyl)-Peptide:Se-Methylselenocysteine 5-Glutamyltransferase (rxn06817_c), EC 2.3.2.2
   Se-Methylselenocysteine + (5-L-Glutamyl)-peptide ⇌ 5-L-Glutamyl-Se-methylselenocysteine + Peptide  (cytosol)
   Genes: fnu:FN0876 or phar:NCTC13077_00292

22. gamma-glutamyltranspeptidase family protein (rxn31675_c), EC 2.3.2.2
   Leukotriene C4 + H2O ⇌ LTD4 + 2-Aminoglutaric acid  (cytosol)
   Genes: fnu:FN0876 or phar:NCTC13077_00292

23. Gamma Glutamyl Beta Aminopropiononitrile Amidohydrolase (rxn31443_c)
   2-Aminoglutaric acid + H+ + L-3-Cyanoalanine → gamma-Glutamyl-3-aminopropiononitrile + H2O + CO2  (cytosol)
   Genes: fnu:FN0876 or phar:NCTC13077_00292

24. precorrin-6Y C5,15-methyltransferase (decarboxylating) (rxn04051_c), EC 2.1.1.132
   Cobalt-precorrin 6B + 2 S-Adenosyl-L-methionine ⇌ Cobalt-precorrin 8 + CO2 + 2 S-Adenosyl-homocysteine + H+  (cytosol)
   Genes: mfs:MFS40622_0928

25. S-Adenosyl-L-Methionine:2-(3-Carboxy-3-Aminopropyl)-L-Histidine Methyltransferase (rxn12113_c), EC 2.1.1.98
   2-[3-Carboxy-3-(methylammonio)propyl]-L-histidine + S-Adenosyl-L-methionine ⇌ 2-[3-Carboxy-3-(dimethylammonio)propyl]-L-histidine + S-Adenosyl-homocysteine + H+  (cytosol)
   Genes: mev:Metev_1417

26. S-Adenosyl-L-Methionine:2-(3-Carboxy-3-Aminopropyl)-L-Histidine Methyltransferase (rxn03091_c), EC 2.1.1.98
   2-(3-Carboxy-3-aminopropyl)-L-histidine + S-Adenosyl-L-methionine ⇌ 2-[3-Carboxy-3-(methylammonio)propyl]-L-histidine + S-Adenosyl-homocysteine + H+  (cytosol)
   Genes: mev:Metev_1417

27. S-Adenosyl-L-Methionine:2-(3-Carboxy-3-Aminopropyl)-L-Histidine Methyltransferase (rxn12114_c), EC 2.1.1.98
   S-Adenosyl-L-methionine + 2-[3-Carboxy-3-(dimethylammonio)propyl]-L-histidine ⇌ Diphthine + S-Adenosyl-homocysteine + H+  (cytosol)
   Genes: mev:Metev_1417

28. NADH:(quinone-acceptor) oxidoreductase (rxn06429_c), EC 1.6.5.2
   Vitamin K + NADH + H+ ⇌ Reduced Vitamin K + NAD  (cytosol)
   Genes: pact:CA264_10595 or mtp:Mthe_1261

29. (S)-2-Acetolactate pyruvate-lyase (carboxylating) (rxn34626_c), EC 2.2.1.6
   2-Hydroxyethyl-ThPP + Pyruvate ⇌ TPP + (2S)-2-hydroxy-2-methyl-3-oxobutanoate  (cytosol)
   Genes: ped:ING2D1G_1216 or ped:ING2D1G_1217

30. (S)-2-Aceto-2-hydroxybutanoate pyruvate-lyase (carboxylating) (rxn31792_c), EC 2.2.1.6
   2-Oxobutyrate + 2-Hydroxyethyl-ThPP ⇌ TPP + 2-Aceto-2-hydroxybutanoate  (cytosol)
   Genes: ped:ING2D1G_1216 or ped:ING2D1G_1217

31. 2-Acetolactate pyruvate-lyase (carboxylating) (rxn33391_c), EC 2.2.1.6
   Pyruvate + 2-Hydroxyethyl-ThPP ⇌ TPP + ALCTT  (cytosol)
   Genes: ped:ING2D1G_1216 or ped:ING2D1G_1217

32. 2-Propyn-1-al:NAD+ oxidoreductase (rxn32956_c), EC 1.2.1.3
   2-Propyn-1-al + H2O + NAD ⇌ Propynoate + NADH + 2 H+  (cytosol)
   Genes: phar:NCTC13077_00186

33. 3alpha,7alpha-Dihydroxy-5beta-cholestan-26-al:NAD+ oxidoreductase (rxn33557_c), EC 1.2.1.3
   3alpha,7alpha-Dihydroxy-5beta-cholestan-26-al + H2O + NAD ⇌ 3alpha,7alpha-Dihydroxy-5beta-cholestanate + NADH + 2 H+  (cytosol)
   Genes: phar:NCTC13077_00186

34. (FeFe)-hydrogenase (rxn35454_c), EC 1.12.7.2, 1.12.99.-
   2 H+ + 2 Reducedferredoxin ⇌ 2 Oxidizedferredoxin + H2  (cytosol)
   Genes: nth:Nther_0884

35. rxn41598_c, EC 1.18.6.2
   40 H2O + 40 ATP + N2 + 12 Reduced-ferredoxins ⇌ 40 ADP + 40 Phosphate + 2 NH3 + 26 H+ + 3 H2 + 12 Oxidized-ferredoxins  (cytosol)

36. 3-Methyl-2-Oxobutanoate:Lipoamide Oxidoreductase(Decarboxylating And Acceptor-2-Methylpropanoylating) (rxn30541_c), EC 1.2.4.4
   Lipoamide + H+ + 3-Methyl-2-oxobutanoate → S-(2-Methylpropionyl)-dihydrolipoamide + CO2  (cytosol)
   Genes: sta:STHERM_c19760

37. 2-oxoisovalerate dehydrogenase, putative / 3-methyl-2-oxobutanoate dehydrogenase, putative / branched-chain alpha-keto acid dehydrogenase E1 alpha subunit, putative (rxn31250_c), EC 1.2.4.4
   2-Oxo-3-methylvalerate + H+ + Lipoamide ⇌ S-(2-Methylbutanoyl)-dihydrolipoamide + CO2  (cytosol)
   Genes: sta:STHERM_c19760

38. Methanol Hydrogen Peroxide Oxidoreductase (rxn31397_c), EC 1.11.1.21, 1.11.1.6, 1.11.1.7
   Methanol + H2O2 → Formaldehyde + 2 H2O  (cytosol)
   Genes: rsa:RSal33209_0845

39. Purine-Nucleoside:Phosphate Ribosyltransferase (rxn01684_c), EC 2.4.2.1
   Purine + Ribose 1-phosphate → Nebularine + Phosphate  (cytosol)
   Genes: phar:NCTC13077_00613

40. D-Glucose-6-Phosphate Aldose-Ketose-Isomerase (rxn00558_c), EC 5.3.1.9
   D-glucose-6-phosphate ⇌ D-fructose-6-phosphate  (cytosol)

41. Methylenetetrahydrofolate Reductase 1 (Mthfr1) (rxn00909_c), EC 1.5.1.20, 1.7.99.5
   5-10-Methylenetetrahydrofolate + FADH2 ⇌ FAD + 5-Methyltetrahydrofolate  (cytosol)

42. Methenyltetrahydrofolate cyclohydrolase (rxn34053_c), EC 3.5.4.9
   H2O + 5-Methyltetrahydrofolate → 4 H+ + 10-Formyltetrahydrofolate  (cytosol)

43. myristoyl-UDP-glucosyltransferase (monoglucosyl) (rxn10281_c)
   1,2-Diacyl-sn-glycerol ditetradecanoyl + UDP-glucose ⇌ Monoglucosyl-1,2 dimyristoylglycerol + UDP  (cytosol)

44. myristoyl-UDP-glucosyltransferase (diglucosyl) (rxn10272_c)
   UDP-glucose + Monoglucosyl-1,2 dimyristoylglycerol ⇌ Diglucosyl-1,2 dimyristoylglycerol + UDP  (cytosol)

45. Lipid composition (lipid_rxn)
   0.005 Phosphatidylglycerophosphate ditetradecanoyl + 0.005 Phosphatidylglycerophosphate dihexadecanoyl + 0.005 Phosphatidylglycerol dioctadecanoyl + 0.005 Diglucosyl-1,2 dipalmitoylglycerol + 0.005 Diglucosyl-1,2 dimyristoylglycerol + 0.005 Monoglucosyl-1,2 dipalmitoylglycerol + 0.005 Monoglucosyl-1,2 dimyristoylglycerol → Lipid  (cytosol)

46. Sodium Pump (rxn18910_c), EC 3.6.3.9, 7.2.2.l
   H2O [extracellular] + 2 K+ [extracellular] + ATP [cytosol] + 3 Na+ [extracellular] ⇌ 2 K+ [cytosol] + ADP [cytosol] + Phosphate [cytosol] + H+ [cytosol] + 3 Na+ [cytosol]

47. Nitrite:Nitrite Oxidoreductase (rxn16597_c), EC 1.7.6.1
   3 Nitrite ⇌ Nitrate + H2O + H+ + 2 NO  (cytosol)

48. Nitric Oxide,Nad(P)H:Oxygen Oxidoreductase (rxn20769_c), EC 1.14.12.17
   2 O2 + 2 NO + NADH-P-OR-NOP ⇌ H+ + 2 Nitrate + NAD(P)+  (cytosol)

49. rxn40643_c, EC 1.14.14.47
   4 O2 + 2 L-Arginine + 4 H+ + 3 Reduced-flavodoxins ⇌ 4 H2O + 2 Citrulline + 2 NO + 3 Oxidized-flavodoxins  (cytosol)

50. Hydrogen selenide:NADP+ oxidoreductase (rxn06418_c), EC 1.8.1.2
   3 H2O + 3 NADPH + Selenide ⇌ 3 NADP + 10 H+ + Selenite  (cytosol)

51. glutaryl coenzyme A dehydrogenase (rxn19840_c), EC 1.3.8.6
   2 H+ + Glutaryl-CoA + ETF-Oxidized ⇌ CO2 + Crotonyl-CoA + ETF-Reduced  (cytosol)

52. CDP-Diacylglycerol pyrophostatase (n-C16:0) (rxn08202_c), EC 3.6.1.26
   CDP-1,2-dihexadecanoylglycerol + H2O ⇌ CMP + H+ + 1,2-dihexadecanoyl-sn-glycerol 3-phosphate  (cytosol)

53. Phospholipase A1 (phosphatidate, n-C16:0) (periplasm) (rxn09126_c), EC 3.1.1.32
   1,2-dihexadecanoyl-sn-glycerol 3-phosphate + H2O ⇌ H+ + Palmitate + 2-hexadecanoyl-sn-glycerol 3-phosphate  (cytosol)

54. Fatty acid oxidation (hexadecanoate:ubiquinone) (rxn13698_c)
   7 Ubiquinone-8 + 7 H2O + ATP + 7 NAD + 8 CoA + Palmitate ⇌ 7 Ubiquinol-8 + 7 NADH + PPi + AMP + 8 Acetyl-CoA + 8 H+  (cytosol)

55. Acetyl-Coa Carboxylase (Biotin-Dependent) (rxn34705_c), EC 6.4.1.2
   Carboxybiotin-carboxyl-carrier protein + Acetyl-CoA ⇌ Holo-[carboxylase] + Malonyl-CoA  (cytosol)
   Genes: mdv:C5Q96_01030 or mdv:C5Q96_01025

56. b-ketoacyl synthetase (n-C18:1) (rxn10030_c)
   15 NADPH + Acetyl-CoA + 22 H+ + 8 Malonyl-CoA ⇌ 7 H2O + 15 NADP + 9 CoA + 8 CO2 + octadecenoate  (cytosol)

57. fatty-acid--CoA ligase (octadecenoate) (rxn09448_c)
   octadecenoate + ATP + CoA ⇌ PPi + AMP + Octadecenoyl-CoA  (cytosol)

58. Fatty acid oxidation (double bond on odd num. carbon), peroxisomal (rxn09467_c)
   Octadecenoyl-CoA + 8 H2O + 8 NAD + 7 O2 + 8 CoA ⇌ 8 NADH + 9 Acetyl-CoA + 7 H2O2 + 9 H+  (cytosol)

59. Fatty acid oxidation (tetradecanoate:ubiquinone) (rxn13697_c)
   Myristic acid + 6 H2O + ATP + 6 NAD + 7 CoA + 6 Ubiquinone-8 ⇌ 6 NADH + PPi + AMP + 7 Acetyl-CoA + 7 H+ + 6 Ubiquinol-8  (cytosol)

60. Cofactor Pool (cofactor_rxn)
   0.005 Ca2+ + 0.005 BIOT + 0.005 PAN + 0.005 Pyridoxol + 0.005 Folate + 0.005 Nicotinamide + 0.005 ABEE + 0.005 Riboflavin + 0.005 Thiamin + 0.005 Co2+ + 0.005 Mn2+ + 0.005 Mg + 0.005 Na+ + 0.005 Fe2+ + 0.005 K+ + 0.005 Cl- + 0.005 Acetyl-CoA + 0.0005 CoA + 0.0005 FAD + 0.005 NAD + 0.005 NADH + 0.005 NADP + 0.005 NADPH + 0.005 ATP + 0.005 ADP + 0.5 Phosphate + 0.005 PPi + 0.005 GTP + 0.005 GDP → Cofactor Pool  (cytosol)

61. Fatty acid oxidation (octadecanoate:ubiquinone) (rxn13699_c)
   8 H2O + ATP + 8 NAD + 9 CoA + ocdca + 8 Ubiquinone-8 ⇌ 8 NADH + PPi + AMP + 9 Acetyl-CoA + 9 H+ + 8 Ubiquinol-8  (cytosol)

62. biotin carboxylase (rxn34708_c), EC 6.3.4.14
   ATP + H2CO3 + Holo-[carboxylase] ⇌ ADP + Phosphate + H+ + Carboxybiotin-carboxyl-carrier protein  (cytosol)
   Genes: ped:ING2D1G_1346

63. Lysophospholipase L2 (2-acylglycerophosphotidate, n-C16:0) (rxn08820_c), EC 3.1.1.5
   2-hexadecanoyl-sn-glycerol 3-phosphate + H2O ⇌ 2 H+ + Glycerol-3-phosphate + Palmitate  (cytosol)

64. Phosphatidylglycerol synthase (n-C14:0) (rxn09109_c), EC 2.7.8.5
   CDP-1,2-ditetradecanoylglycerol + Glycerol-3-phosphate ⇌ Phosphatidylglycerophosphate ditetradecanoyl + CMP  (cytosol)

65. Lysophospholipase L2 (2-acylglycerophosphotidate, n-C18:0) (rxn08822_c), EC 3.1.1.5
   2-octadecanoyl-sn-glycerol 3-phosphate + H2O ⇌ 2 H+ + Glycerol-3-phosphate + ocdca  (cytosol)

66. Phosphatidylglycerol synthase (n-C16:0) (rxn09111_c), EC 2.7.8.5
   Glycerol-3-phosphate + CDP-1,2-dihexadecanoylglycerol ⇌ Phosphatidylglycerophosphate dihexadecanoyl + CMP  (cytosol)

67. Lysophospholipase L2 (2-acylglycerophosphotidate, n-C14:0) (rxn08818_c), EC 3.1.1.5
   2-tetradecanoyl-sn-glycerol 3-phosphate + H2O ⇌ 2 H+ + Glycerol-3-phosphate + Myristic acid  (cytosol)

68. Phospholipase A1 (phosphatidate, n-C14:0) (periplasm) (rxn09124_c), EC 3.1.1.32
   H2O + 1,2-ditetradecanoyl-sn-glycerol 3-phosphate ⇌ H+ + Myristic acid + 2-tetradecanoyl-sn-glycerol 3-phosphate  (cytosol)

69. Phospholipase A1 (phosphatidate, n-C18:0) (periplasm) (rxn09128_c), EC 3.1.1.32
   1,2-dioctadecanoyl-sn-glycerol 3-phosphate + H2O ⇌ H+ + ocdca + 2-octadecanoyl-sn-glycerol 3-phosphate  (cytosol)

70. diacylglycerol kinase (n-C16:0) (rxn34879_c), EC 2.7.1.107
   ATP + 1,2-Diacyl-sn-glycerol dihexadecanoyl ⇌ ADP + 1,2-dihexadecanoyl-sn-glycerol 3-phosphate  (cytosol)

71. CDP-Diacylglycerol pyrophostatase (n-C14:0) (rxn08200_c), EC 3.6.1.26
   CDP-1,2-ditetradecanoylglycerol + H2O ⇌ 1,2-ditetradecanoyl-sn-glycerol 3-phosphate + CMP + H+  (cytosol)

72. diacylglycerol kinase (n-C14:0) (rxn08295_c), EC 2.7.1.107
   ATP + 1,2-Diacyl-sn-glycerol ditetradecanoyl ⇌ ADP + 1,2-ditetradecanoyl-sn-glycerol 3-phosphate  (cytosol)

73. RNA transcription (rna_rxn)
   0.5 CTP + 0.5 UTP + 2 ATP + 0.5 GTP + H2O → RNA transcription + 2 ADP + 2 Phosphate + PPi  (cytosol)

74. Protoporphyrinogen oxidase (rxn28460_c), EC 1.3.3.4
   3 O2 + 6 H+ + ProtoporphyrinogenIX ⇌ 6 H2O + Protoporphyrin  (cytosol)

75. protoporphyrinogen oxidase anaerobic (rxn13893_c)
   ProtoporphyrinogenIX ⇌ 6 H+ + Protoporphyrin  (cytosol)

76. palmitoyl-UDP-glucosyltransferase (monoglucosyl) (rxn10280_c)
   1,2-Diacyl-sn-glycerol dihexadecanoyl + UDP-glucose ⇌ UDP + Monoglucosyl-1,2 dipalmitoylglycerol  (cytosol)

77. palmitoyl-UDP-glucosyltransferase (diglucosyl) (rxn10271_c)
   UDP-glucose + Monoglucosyl-1,2 dipalmitoylglycerol ⇌ Diglucosyl-1,2 dipalmitoylglycerol + UDP  (cytosol)

78. DNA replication (dna_rxn)
   dATP + 0.5 dCTP + TTP + 0.5 dGTP + 4 ATP + H2O → DNA replication + 4 ADP + 4 Phosphate + PPi  (cytosol)

79. cardiolipin synthase (periplasmic, n-C18:0) (rxn08231_c)
   2 Phosphatidylglycerol dioctadecanoyl ⇌ cardiolipin tetraoctadecanoyl + Glycerol  (cytosol)

80. cardiolipin hydrolase (periplasm, n-C18:0) (rxn08224_c)
   cardiolipin tetraoctadecanoyl + H2O ⇌ 1,2-dioctadecanoyl-sn-glycerol 3-phosphate + Phosphatidylglycerol dioctadecanoyl  (cytosol)

Genes: cth:Cthe_0605, nth:Nther_1077, gfe:Gferi_09825, blr:BRLA_c004170, psor:RSJ16_15305, cbol:CGC65_22710, geq:CG018_04855, phar:NCTC13077_01258, abut:Ami103574_11475, phar:NCTC13077_00652, bwd:CT694_18725, cth:Cthe_0243, bbe:BBR47_04720, aun:AWM73_00700, bfm:BP422_27900, hhd:HBHAL_4450, tep:TepRe1_0598, srq:SR187_6300, anm:GFC28_2984, cth:Cthe_0185, pste:PSTEL_17235, beo:BEH_23140, amih:CO731_00894, mro:MROS_1678, lagg:B0E33_10030, pgm:PGRAT_07945, vei:Veis_0353, paee:R70331_07235, pjd:Pjdr2_0528, mdv:C5Q96_01030, mdv:C5Q96_01025, psf:PSE_3210, phar:NCTC13077_00724, phar:NCTC13077_00137, phar:NCTC13077_00138, phar:NCTC13077_00136, csan:E3227_06390, dat:HRM2_10850, phar:NCTC13077_00851, kst:KSMBR1_2007, apoc:APORC_0278, ddf:DEFDS_0225, mbu:Mbur_2108, mls:MSLAZ_1145, mfz:AOB57_012800, metm:MSMTP_1866, vai:BU251_08530, kst:KSMBR1_1896, tjr:TherJR_1765, cale:FDN13_13375, phar:NCTC13077_01351, mgry:MSR1_17420, gak:X907_0578, nmv:NITMOv2_0338, brk:CWS35_01960, pmob:HG718_01310, rpc:RPC_4017, phar:NCTC13077_00556, dal:Dalk_1652, phar:NCTC13077_00488, absi:A9CBEGH2_04770, apr:Apre_0177, pfla:Pflav_073950, phar:NCTC13077_00807, phar:NCTC13077_01219, phar:NCTC13077_00378, sya:A6768_08575, fnu:FN0876, phar:NCTC13077_00292, mfs:MFS40622_0928, mev:Metev_1417, pact:CA264_10595, mtp:Mthe_1261, ped:ING2D1G_1346, ped:ING2D1G_1216, ped:ING2D1G_1217, phar:NCTC13077_00186, nth:Nther_0884, sta:STHERM_c19760, phar:NCTC13077_00133, rsa:RSal33209_0845, phar:NCTC13077_00613